Sporosarcina_sp__MAG_01__testmultiplegenomes_RAST_fbamodel_SEED_model (TheMEMOLab/SalmonMicrobialGenomeAtlas_SMGA): Lysine biosynthesis
Organism: Sporosarcina sp.
11 reactions and 9 genes.
The model file names no subsystems; reactions are grouped by the subsystem or pathway that their identifiers have in BiGG, VMH, KEGG or MetaCyc, so a group may be only a fragment of its pathway.

1. N6-Acetyl-LL-2,6-diaminoheptanedioate amidohydrolase (rxn01972_c0), EC 3.5.1.47
   H2O + N-acetyl-LL-2,6-diaminopimelate <=> Acetate + LL-2,6-Diaminopimelate  (cytosol_0)
   Genes: Sporosarcina_sp._MAG_01__testmultiplegenomes.RAST.CDS.2432

2. N-Succinyl-LL-2,6-diaminoheptanedioate amidohydrolase (rxn01973_c0), EC 3.5.1.18
   H2O + N-Succinyl-L-2,6-diaminopimelate <=> Succinate + LL-2,6-Diaminopimelate  (cytosol_0)
   Genes: Sporosarcina_sp._MAG_01__testmultiplegenomes.RAST.CDS.1673

3. UDP N acetylmuramoyl L alanyl D glutamate L meso 2 6 diaminoheptanedioate gamma ligase ADP forming (rxn02011_c0), EC 6.3.2.13
   ATP + meso-2,6-Diaminopimelate + UDP-N-acetylmuramoyl-L-alanyl-D-glutamate => ADP + Phosphate + H+ + UDP-N-acetylmuramoyl-L-alanyl-D-gamma-glutamyl-meso-2-6-diaminopimelate  (cytosol_0)
   Genes: Sporosarcina_sp._MAG_01__testmultiplegenomes.RAST.CDS.1424

4. UDP N acetylmuramoyl L alanyl D glutamyl meso 2 6 diaminoheptanedioate D alanyl D alanine ligaseADP forming (rxn03164_c0), EC 6.3.2.10, 6.3.2.15
   ATP + Ala-Ala + UDP-N-acetylmuramoyl-L-alanyl-D-gamma-glutamyl-meso-2-6-diaminopimelate => ADP + Phosphate + H+ + UDP-N-acetylmuramoyl-L-alanyl-D-glutamyl-6-carboxy-L-lysyl-D-alanyl- D-alanine  (cytosol_0)
   Genes: Sporosarcina_sp._MAG_01__testmultiplegenomes.RAST.CDS.2168

5. meso-2,6-diaminoheptanedioate:NADP+ oxidoreductase (deaminating) (rxn01991_c0), EC 1.4.1.16
   H2O + NADP + meso-2,6-Diaminopimelate <=> NADPH + NH3 + H+ + L-2-Amino-6-oxopimelate  (cytosol_0)
   Genes: Sporosarcina_sp._MAG_01__testmultiplegenomes.RAST.CDS.481

6. rxn03012 (rxn03012_c0), EC 3.5.99.-
   L-2-Amino-6-oxopimelate => H2O + H+ + tetrahydrodipicolinate  (cytosol_0)
   Genes: unknown gene

7. 2,3,4,5-Tetrahydrodipicolinate:NADP+ oxidoreductase (rxn02929_c0), EC 1.3.1.26
   NADP + tetrahydrodipicolinate <=> NADPH + H+ + Dihydrodipicolinate  (cytosol_0)
   Genes: Sporosarcina_sp._MAG_01__testmultiplegenomes.RAST.CDS.1807

8. 2,3,4,5-tetrahydrodipicolinate:NADP+ 4-oxidoreductase (rxn39452_c0)
   H2O + NADP + tetrahydrodipicolinate <=> NADPH + H+ + (2S,4S)-4-Hydroxy-2,3,4,5-tetrahydrodipicolinate  (cytosol_0)
   Genes: Sporosarcina_sp._MAG_01__testmultiplegenomes.RAST.CDS.1807

9. L-aspartate-4-semialdehyde hydro-lyase [adding pyruvate and cyclizing; (2S,4S)-4-hydroxy-2,3,4,5-tetrahydrodipicolinate-forming] (rxn40037_c0), EC 4.3.3.7
   Pyruvate + L-Aspartate4-semialdehyde <=> H2O + H+ + (2S,4S)-4-Hydroxy-2,3,4,5-tetrahydrodipicolinate  (cytosol_0)
   Genes: Sporosarcina_sp._MAG_01__testmultiplegenomes.RAST.CDS.767

10. 2,3,4,5-tetrahydrodipicolinate:NAD+ 4-oxidoreductase (rxn39451_c0), EC 1.17.1.8
   H2O + NAD + tetrahydrodipicolinate <=> NADH + H+ + (2S,4S)-4-Hydroxy-2,3,4,5-tetrahydrodipicolinate  (cytosol_0)
   Genes: Sporosarcina_sp._MAG_01__testmultiplegenomes.RAST.CDS.1807

11. meso 2 6 diaminoheptanedioate carboxy lyase L lysine forming (rxn00313_c0), EC 4.1.1.20
   H+ + meso-2,6-Diaminopimelate => CO2 + L-Lysine  (cytosol_0)
   Genes: Sporosarcina_sp._MAG_01__testmultiplegenomes.RAST.CDS.1974 or Sporosarcina_sp._MAG_01__testmultiplegenomes.RAST.CDS.842

Genes: Sporosarcina_sp._MAG_01__testmultiplegenomes.RAST.CDS.2432, Sporosarcina_sp._MAG_01__testmultiplegenomes.RAST.CDS.1424, Sporosarcina_sp._MAG_01__testmultiplegenomes.RAST.CDS.481, Sporosarcina_sp._MAG_01__testmultiplegenomes.RAST.CDS.1974, Sporosarcina_sp._MAG_01__testmultiplegenomes.RAST.CDS.842, Sporosarcina_sp._MAG_01__testmultiplegenomes.RAST.CDS.2168, Sporosarcina_sp._MAG_01__testmultiplegenomes.RAST.CDS.1807, Sporosarcina_sp._MAG_01__testmultiplegenomes.RAST.CDS.1673, Sporosarcina_sp._MAG_01__testmultiplegenomes.RAST.CDS.767